One subsystem of EMBL GEMs Altererythrobacter ishigakiensis NBRC 107699, a genome-scale metabolic model of Altererythrobacter ishigakiensis NBRC 107699: 11 reactions and 6 genes.
The model file names no subsystems; reactions are grouped by the subsystem or pathway that their identifiers have in BiGG, VMH, KEGG or MetaCyc, so a group may be only a fragment of its pathway.

- 3-Methylbutanoic acid [extracellular space] ⇌ 3-Methylbutanoic acid [periplasm]. 3-methylbutanoic acid transport via diffusion (extracellular to periplasm), encoded by WP_067597016.1 or WP_067600202.1.
- Catechol [extracellular space] ⇌ Catechol [periplasm]. Catechol transport via diffusion  extracellular to periplasm, no gene assigned.
- Fe-enterobactin [extracellular space] + H+ [periplasm] → H+ [cytosol] + Fe-enterobactin [periplasm]. Fe-enterobactin transport via ton system (extracellular), no gene assigned.
- Guanine [extracellular space] ⇌ Guanine [periplasm]. Guanine transport via diffusion (extracellular to periplasm), encoded by WP_067597016.1 or WP_067600202.1.
- Isobutyrate [extracellular space] ⇌ Isobutyrate [periplasm]. Isobutyrate transport via diffusion (extracellular to periplasm), encoded by WP_067597016.1 or WP_067600202.1.
- Oxalate [extracellular space] ⇌ Oxalate [periplasm]. Oxalate:Formate antiporter (extracellular to periplasm), encoded by WP_067597016.1 or WP_067600202.1.
- Toluene [extracellular space] ⇌ Toluene [periplasm]. Toluene  outer membrane porin transport, encoded by WP_067597016.1 or WP_067600202.1.
- Novobiocin [extracellular space] ⇌ Novobiocin [periplasm]. Novobiocin transport via diffusion (extracellular to periplasm), spontaneous (no gene).
- H+ [periplasm] + Novobiocin [periplasm] → H+ [cytosol] + Novobiocin [extracellular space]. Novobiocin transport via TolC system, encoded by (WP_067596819.1 and WP_067597002.1 and WP_067598166.1) or (WP_067596819.1 and WP_067598166.1 and WP_067598169.1).
- Rifampin [extracellular space] ⇌ Rifampin [periplasm]. Rifampin transport via diffusion (extracellular to periplasm), spontaneous (no gene).
- H+ [periplasm] + Rifampin [periplasm] → H+ [cytosol] + Rifampin [extracellular space]. Rifampin transport via TolC system, encoded by (WP_067596819.1 and WP_067597002.1 and WP_067598166.1) or (WP_067596819.1 and WP_067598166.1 and WP_067598169.1).

Genes: WP_067597016.1, WP_067600202.1, WP_067596819.1, WP_067597002.1, WP_067598166.1, WP_067598169.1

Subsystem: Transport, Outer Membrane